Organism: Lachnoanaerobaculum orale. Proteins placed by automatic annotation (unreviewed entries).

Sub-pathway: CDP-diacylglycerol from sn-glycerol 3-phosphate
Step 3 of 3: phosphatidate cytidylyltransferase (EC 2.7.7.41). Genes: EHW90_06220 (A0A3P3Q835)
  a 1,2-diacyl-sn-glycero-3-phosphate + CTP + H(+) = a CDP-1,2-diacyl-sn-glycerol + diphosphate [RHEA:16229]

Pathway: CDP-diacylglycerol biosynthesis (phospholipid metabolism) in Lachnoanaerobaculum orale.
